A KEGG organism pathway
Organism: Thermobifida fusca (Prokaryotes > Bacteria > Actinomycetota > Thermobifida)
Projected from a reference pathway through KEGG orthologs, so not all of it need apply to this organism.

## Reaction sequence 1
1. 5-Phospho-alpha-D-ribose 1-diphosphate <=> 1-(5-Phospho-D-ribosyl)-ATP. 1-(5-Phospho-D-ribosyl)-ATP + Diphosphate <=> ATP + 5-Phospho-alpha-D-ribose 1-diphosphate (R01071, EC 2.4.2.17). Catalysed by ATP phosphoribosyltransferase: Tfu_0174.
2. 1-(5-Phospho-D-ribosyl)-ATP => Phosphoribosyl-AMP. 1-(5-Phospho-D-ribosyl)-ATP + H2O <=> Phosphoribosyl-AMP + Diphosphate (R04035, EC 3.6.1.31). Catalysed by phosphoribosyl-ATP pyrophosphohydrolase: Tfu_0175.
3. Phosphoribosyl-AMP => 5-(5-Phospho-D-ribosylaminoformimino)-1-(5-phosphoribosyl)-imidazole-4-carboxamide. Phosphoribosyl-AMP + H2O <=> 5-(5-Phospho-D-ribosylaminoformimino)-1-(5-phosphoribosyl)-imidazole-4-carboxamide (R04037, EC 3.5.4.19). Catalysed by phosphoribosyl-AMP cyclohydrolase: Tfu_1159.
4. 5-(5-Phospho-D-ribosylaminoformimino)-1-(5-phosphoribosyl)-imidazole-4-carboxamide <=> N-(5'-Phospho-D-1'-ribulosylformimino)-5-amino-1-(5''-phospho-D-ribosyl)-4-imidazolecarboxamide (R04640, EC 5.3.1.16). Catalysed by phosphoribosyl isomerase A: Tfu_1155.
5. N-(5'-Phospho-D-1'-ribulosylformimino)-5-amino-1-(5''-phospho-D-ribosyl)-4-imidazolecarboxamide => D-erythro-1-(Imidazol-4-yl)glycerol 3-phosphate. N-(5'-Phospho-D-1'-ribulosylformimino)-5-amino-1-(5''-phospho-D-ribosyl)-4-imidazolecarboxamide + L-Glutamine <=> D-erythro-1-(Imidazol-4-yl)glycerol 3-phosphate + 1-(5'-Phosphoribosyl)-5-amino-4-imidazolecarboxamide + L-Glutamate (R04558, EC 4.3.2.10). Catalysed by imidazole glycerol-phosphate synthase subunit HisF: Tfu_1156; imidazole glycerol-phosphate synthase subunit HisH: Tfu_1154.
6. D-erythro-1-(Imidazol-4-yl)glycerol 3-phosphate => 3-(Imidazol-4-yl)-2-oxopropyl phosphate. D-erythro-1-(Imidazol-4-yl)glycerol 3-phosphate <=> 3-(Imidazol-4-yl)-2-oxopropyl phosphate + H2O (R03457, EC 4.2.1.19). Catalysed by imidazoleglycerol-phosphate dehydratase: Tfu_1152.
7. 3-(Imidazol-4-yl)-2-oxopropyl phosphate <=> L-Histidinol phosphate. L-Histidinol phosphate + 2-Oxoglutarate <=> 3-(Imidazol-4-yl)-2-oxopropyl phosphate + L-Glutamate (R03243, EC 2.6.1.9). Catalysed by histidinol-phosphate aminotransferase: Tfu_1151, Tfu_2223, Tfu_3018.
8. L-Histidinol phosphate => L-Histidinol. L-Histidinol phosphate + H2O <=> L-Histidinol + Orthophosphate (R03013, EC 3.1.3.15). Catalysed by histidinol-phosphatase: Tfu_0542.
9. L-Histidinol => L-Histidinal. L-Histidinol + NAD+ <=> L-Histidinal + NADH + H+ (R03012, EC 1.1.1.23). Catalysed by histidinol dehydrogenase: Tfu_1150.
10. L-Histidinal => L-Histidine. L-Histidinal + H2O + NAD+ <=> L-Histidine + NADH + H+ (R01163, EC 1.1.1.23). Catalysed by histidinol dehydrogenase: Tfu_1150.

## Further reactions
- 4-Imidazolone-5-propanoate => N-Formimino-L-glutamate. 4-Imidazolone-5-propanoate + H2O <=> N-Formimino-L-glutamate (R02288, EC 3.5.2.7). Catalysed by imidazolonepropionase: Tfu_0821.
- Imidazole-4-acetaldehyde => Imidazole-4-acetate. Imidazole-4-acetaldehyde + NAD+ + H2O <=> Imidazole-4-acetate + NADH + H+ (R04065, EC 1.2.1.3). Catalysed by aldehyde dehydrogenase (NAD+): Tfu_1471, Tfu_1776.

The pathway described above: Histidine metabolism - Thermobifida fusca
KEGG pathway tfu00340
Class: Metabolism > Amino acid metabolism

## Modules complete in this genome
- Histidine biosynthesis, PRPP => histidine (M00026)
